# One carbon pool by folate - Acinetobacter pittii
KEGG pathway acc00670
Organism: Acinetobacter pittii (Prokaryotes > Bacteria > other Gammaproteobacteria > Acinetobacter)
Derived from the reference map by orthology, which does not show that the pathway is active here.
Class: Metabolism > Metabolism of cofactors and vitamins

C1-unit interconversion, prokaryotes (module M00140, partly present):
(1) Tetrahydrofolate <=> 5,10-Methylenetetrahydrofolate. 5,10-Methylenetetrahydrofolate + Glycine + H2O <=> Tetrahydrofolate + L-Serine (R00945, EC 2.1.2.1). Catalysed by glycine hydroxymethyltransferase: glyA (BDGL_001800).
(2) 5,10-Methylenetetrahydrofolate <=> 5,10-Methenyltetrahydrofolate. 5,10-Methylenetetrahydrofolate + NADP+ <=> 5,10-Methenyltetrahydrofolate + NADPH (R01220, EC 1.5.1.5). Catalysed by methylenetetrahydrofolate dehydrogenase (NADP+) / methenyltetrahydrofolate cyclohydrolase: folD (BDGL_002117).
(3) 5,10-Methenyltetrahydrofolate <=> 10-Formyltetrahydrofolate. 5,10-Methenyltetrahydrofolate + H2O <=> 10-Formyltetrahydrofolate + H+ (R01655, EC 3.5.4.9). Catalysed by methylenetetrahydrofolate dehydrogenase (NADP+) / methenyltetrahydrofolate cyclohydrolase: folD.
(4) 10-Formyltetrahydrofolate <=> Tetrahydrofolate. Reaction R00943. No gene is listed for this step.

Further reactions:
- 5-Methyltetrahydrofolate <=> Tetrahydrofolate. 5-Methyltetrahydrofolate + L-Homocysteine <=> Tetrahydrofolate + L-Methionine (R00946, EC 2.1.1.13). Catalysed by 5-methyltetrahydrofolate--homocysteine methyltransferase: metH (BDGL_000251).
- 5,10-Methylenetetrahydrofolate <=> Dihydrofolate. dUMP + 5,10-Methylenetetrahydrofolate <=> Dihydrofolate + dTMP (R02101, EC 2.1.1.45). Catalysed by thymidylate synthase: thyA (BDGL_003370).
- Dihydrofolate <=> Tetrahydrofolate. Tetrahydrofolate + NAD+ <=> Dihydrofolate + NADH + H+ (R00936, EC 1.5.1.3). Catalysed by dihydrofolate reductase: folA (BDGL_003369).
- Dihydrofolate <=> Tetrahydrofolate. Tetrahydrofolate + NADP+ <=> Dihydrofolate + NADPH + H+ (R00939, EC 1.5.1.3). Catalysed by dihydrofolate reductase: folA.
- 5,10-Methylenetetrahydrofolate => 5-Methyltetrahydrofolate. 5-Methyltetrahydrofolate + NAD+ <=> 5,10-Methylenetetrahydrofolate + NADH + H+ (R07168, EC 1.5.1.54). Catalysed by methylenetetrahydrofolate reductase (NADH): metF (BDGL_001828), met13 (BDGL_001239).
- Folinic acid => 5,10-Methenyltetrahydrofolate. ATP + Folinic acid + H+ <=> ADP + Orthophosphate + 5,10-Methenyltetrahydrofolate (R02301, EC 6.3.3.2). Catalysed by 5-formyltetrahydrofolate cyclo-ligase: BDGL_000314.
- 5,10-Methenyltetrahydrofolate => Tetrahydrofolate. 5'-Phosphoribosylglycinamide + 5,10-Methenyltetrahydrofolate + H2O <=> 5'-Phosphoribosyl-N-formylglycinamide + Tetrahydrofolate (R04326, EC 2.1.2.2). Catalysed by phosphoribosylglycinamide formyltransferase 1: purN (BDGL_002043).
- 10-Formyltetrahydrofolate => Tetrahydrofolate. 10-Formyltetrahydrofolate + H2O <=> Formate + Tetrahydrofolate (R00944, EC 3.5.1.10). Catalysed by formyltetrahydrofolate deformylase: purU1 (BDGL_003363).
- 10-Formyltetrahydrofolate => Tetrahydrofolate. L-Methionyl-tRNA + 10-Formyltetrahydrofolate <=> Tetrahydrofolate + N-Formylmethionyl-tRNA (R03940, EC 2.1.2.9). Catalysed by methionyl-tRNA formyltransferase: fmt (BDGL_002928).
- 10-Formyltetrahydrofolate <=> Tetrahydrofolate. 10-Formyltetrahydrofolate + 5'-Phosphoribosylglycinamide <=> Tetrahydrofolate + 5'-Phosphoribosyl-N-formylglycinamide (R04325, EC 2.1.2.2). Catalysed by phosphoribosylglycinamide formyltransferase 1: purN.
- 10-Formyltetrahydrofolate <=> Tetrahydrofolate. 10-Formyltetrahydrofolate + 1-(5'-Phosphoribosyl)-5-amino-4-imidazolecarboxamide <=> Tetrahydrofolate + 1-(5'-Phosphoribosyl)-5-formamido-4-imidazolecarboxamide (R04560, EC 2.1.2.3). Catalysed by phosphoribosylaminoimidazolecarboxamide formyltransferase / IMP cyclohydrolase: purH (BDGL_001675).
- Folate => Tetrahydrofolate. Tetrahydrofolate + 2 NAD+ <=> Folate + 2 NADH + 2 H+ (R00937, EC 1.5.1.3). Catalysed by dihydrofolate reductase: folA.
- Folate => Tetrahydrofolate. Tetrahydrofolate + 2 NADP+ <=> Folate + 2 NADPH + 2 H+ (R00940, EC 1.5.1.3). Catalysed by dihydrofolate reductase: folA.
- Folate <=> Dihydrofolate. Dihydrofolate + NAD+ <=> Folate + NADH + H+ (R02235, EC 1.5.1.3). Catalysed by dihydrofolate reductase: folA.
- Folate <=> Dihydrofolate. Dihydrofolate + NADP+ <=> Folate + NADPH + H+ (R02236, EC 1.5.1.3). Catalysed by dihydrofolate reductase: folA.

Compounds on the reference map, across all species:
Tetrahydrofolate; 5,10-Methylenetetrahydrofolate; 10-Formyltetrahydrofolate; Dihydrofolate; 5-Methyltetrahydrofolate; 5,10-Methenyltetrahydrofolate; Folate; 5-Formiminotetrahydrofolate; Folinic acid

Modules complete in this genome:
- Tetrahydrofolate biosynthesis, GTP => THF (M00126)
- Betaine biosynthesis, choline => betaine (M00555)

Related pathways:
- Folate biosynthesis
